Nucleotide metabolism > purines > salvage pathway > hypoxanthine/guanine phosphoribosyltransferase
Punica granatum, MapMan bin assignment (PLAZA 5.0)

Identifier: 6.1.3.2
Parent bin: Nucleotide metabolism > purines > salvage pathway

Genes assigned to this bin (1):
- PGR042G2421
